A KEGG organism pathway
Organism: Nocardia yamanashiensis (Prokaryotes > Bacteria > Actinomycetota > Nocardia)
The steps and any description are KEGG's general ones. This genome's genes are matched to them by orthology.

## Reactions
- Feruloyl-CoA => 4-Hydroxy-3-methoxyphenyl-beta-hydroxypropanoyl-CoA. Feruloyl-CoA + H2O <=> 4-Hydroxy-3-methoxyphenyl-beta-hydroxypropanoyl-CoA (R05772, EC 4.1.2.61). Catalysed by feruloyl-CoA hydratase/lyase: LTV02_37285.
- 4-Hydroxy-3-methoxyphenyl-beta-hydroxypropanoyl-CoA <=> 4-Hydroxy-3-methoxy-benzaldehyde + Acetyl-CoA (R05773, EC 4.1.2.61). Catalysed by feruloyl-CoA hydratase/lyase: LTV02_37285.

Name of this pathway: Biosynthesis of various alkaloids - Nocardia yamanashiensis
KEGG pathway nya00996
Class: Metabolism > Biosynthesis of other secondary metabolites
